Terpenoid backbone biosynthesis - Desulfobulbus oligotrophicus
KEGG pathway dog00900
Organism: Desulfobulbus oligotrophicus (Prokaryotes > Bacteria > Thermodesulfobacteriota > Desulfobulbus)
Derived from the reference map by orthology, which does not show that the pathway is active here.
Class: Metabolism > Metabolism of terpenoids and polyketides

C5 isoprenoid biosynthesis, non-mevalonate pathway (module M00096, partly present):
Step 1: D-Glyceraldehyde 3-phosphate + Pyruvate <=> 1-Deoxy-D-xylulose 5-phosphate. Pyruvate + D-Glyceraldehyde 3-phosphate <=> 1-Deoxy-D-xylulose 5-phosphate + CO2 (R05636, EC 2.2.1.7). Catalysed by 1-deoxy-D-xylulose-5-phosphate synthase: HP555_00045.
Step 2: 1-Deoxy-D-xylulose 5-phosphate => 2-C-Methyl-D-erythritol 4-phosphate. 2-C-Methyl-D-erythritol 4-phosphate + NADP+ <=> 1-Deoxy-D-xylulose 5-phosphate + NADPH + H+ (R05688, EC 1.1.1.267). Catalysed by 1-deoxy-D-xylulose-5-phosphate reductoisomerase: HP555_07740.
Step 3: 2-C-Methyl-D-erythritol 4-phosphate => 4-(Cytidine 5'-diphospho)-2-C-methyl-D-erythritol. 2-C-Methyl-D-erythritol 4-phosphate + CTP <=> 4-(Cytidine 5'-diphospho)-2-C-methyl-D-erythritol + Diphosphate (R05633, EC 2.7.7.60). Catalysed by 2-C-methyl-D-erythritol 4-phosphate cytidylyltransferase: ispD (HP555_04865).
Step 4: 4-(Cytidine 5'-diphospho)-2-C-methyl-D-erythritol => 2-Phospho-4-(cytidine 5'-diphospho)-2-C-methyl-D-erythritol. 4-(Cytidine 5'-diphospho)-2-C-methyl-D-erythritol + ATP <=> 2-Phospho-4-(cytidine 5'-diphospho)-2-C-methyl-D-erythritol + ADP (R05634, EC 2.7.1.148). Catalysed by 4-diphosphocytidyl-2-C-methyl-D-erythritol kinase: ispE (HP555_00140).
Step 5: 2-Phospho-4-(cytidine 5'-diphospho)-2-C-methyl-D-erythritol => 2-C-Methyl-D-erythritol 2,4-cyclodiphosphate. 2-Phospho-4-(cytidine 5'-diphospho)-2-C-methyl-D-erythritol <=> 2-C-Methyl-D-erythritol 2,4-cyclodiphosphate + CMP (R05637, EC 4.6.1.12). Catalysed by 2-C-methyl-D-erythritol 2,4-cyclodiphosphate synthase: HP555_04860.
Step 6: 2-C-Methyl-D-erythritol 2,4-cyclodiphosphate => 1-Hydroxy-2-methyl-2-butenyl 4-diphosphate. 2-C-Methyl-D-erythritol 2,4-cyclodiphosphate + 2 Reduced ferredoxin <=> 1-Hydroxy-2-methyl-2-butenyl 4-diphosphate + H2O + 2 Oxidized ferredoxin (R08689, EC 1.17.7.1). Catalysed by (E)-4-hydroxy-3-methylbut-2-enyl-diphosphate synthase: ispG (HP555_07755). Alternatively: 1-Hydroxy-2-methyl-2-butenyl 4-diphosphate + H2O + Oxidized flavodoxin <=> 2-C-Methyl-D-erythritol 2,4-cyclodiphosphate + Reduced flavodoxin (R10859, EC 1.17.7.3). Catalysed by (E)-4-hydroxy-3-methylbut-2-enyl-diphosphate synthase: ispG.
Step 7: 1-Hydroxy-2-methyl-2-butenyl 4-diphosphate => Isopentenyl diphosphate. 1-Hydroxy-2-methyl-2-butenyl 4-diphosphate + 2 Reduced ferredoxin + 2 H+ <=> Isopentenyl diphosphate + 2 Oxidized ferredoxin + H2O (R05884, EC 1.17.7.4). Catalysed by 4-hydroxy-3-methylbut-2-en-1-yl diphosphate reductase: ispH (HP555_00625).
Step 8: Isopentenyl diphosphate <=> Dimethylallyl diphosphate. Reaction R01123. No gene is listed for this step.

C10-C20 isoprenoid biosynthesis, bacteria (module M00364, partly present):
Step 1: Dimethylallyl diphosphate + Isopentenyl diphosphate => Geranyl diphosphate. Dimethylallyl diphosphate + Isopentenyl diphosphate <=> Diphosphate + Geranyl diphosphate (R01658, EC 2.5.1.1). Catalysed by geranylgeranyl diphosphate synthase, type II: HP555_00040.
Step 2: Geranyl diphosphate + Isopentenyl diphosphate => trans,trans-Farnesyl diphosphate. Geranyl diphosphate + Isopentenyl diphosphate <=> Diphosphate + trans,trans-Farnesyl diphosphate (R02003, EC 2.5.1.10). Catalysed by geranylgeranyl diphosphate synthase, type II: HP555_00040.
Step 3: trans,trans-Farnesyl diphosphate + Isopentenyl diphosphate => Geranylgeranyl diphosphate. trans,trans-Farnesyl diphosphate + Isopentenyl diphosphate <=> Diphosphate + Geranylgeranyl diphosphate (R02061, EC 2.5.1.29). Catalysed by geranylgeranyl diphosphate synthase, type II: HP555_00040.

Further reactions:
- Acetyl-CoA <=> Acetoacetyl-CoA. 2 Acetyl-CoA <=> CoA + Acetoacetyl-CoA (R00238, EC 2.3.1.9). Catalysed by acetyl-CoA C-acetyltransferase: HP555_06870, HP555_10140.
- trans-Anhydromevalonate 5-phosphate => Isopentenyl phosphate. trans-Anhydromevalonate 5-phosphate <=> Isopentenyl phosphate + CO2 (R12895, EC 4.1.1.126). Catalysed by flavin prenyltransferase: HP555_10445.
- 1-Hydroxy-2-methyl-2-butenyl 4-diphosphate => Dimethylallyl diphosphate. Dimethylallyl diphosphate + 2 Oxidized ferredoxin + H2O <=> 1-Hydroxy-2-methyl-2-butenyl 4-diphosphate + 2 Reduced ferredoxin + 2 H+ (R08210, EC 1.17.7.4). Catalysed by 4-hydroxy-3-methylbut-2-en-1-yl diphosphate reductase: ispH.
- trans,trans-Farnesyl diphosphate => di-trans,poly-cis-Undecaprenyl diphosphate. trans,trans-Farnesyl diphosphate + 8 Isopentenyl diphosphate <=> di-trans,poly-cis-Undecaprenyl diphosphate + 8 Diphosphate (R06447, EC 2.5.1.31). Catalysed by undecaprenyl diphosphate synthase: HP555_07730.
- trans,trans-Farnesyl diphosphate => all-trans-Octaprenyl diphosphate. trans,trans-Farnesyl diphosphate + 5 Isopentenyl diphosphate <=> all-trans-Octaprenyl diphosphate + 5 Diphosphate (R09248, EC 2.5.1.90). Catalysed by octaprenyl-diphosphate synthase: HP555_00620.
- S-Farnesyl protein => Protein C-terminal S-farnesyl-L-cysteine. S-Farnesyl protein + H2O <=> Protein C-terminal S-farnesyl-L-cysteine + Peptide (R09845, EC 3.4.24.84). Catalysed by STE24 endopeptidase: HP555_00900.
